One subsystem of EMBL GEMs Sneathiella glossodoripedis JCM 23214, a genome-scale metabolic model of Sneathiella glossodoripedis JCM 23214: 19 reactions and 23 genes.
The model file names no subsystems; reactions are grouped by the subsystem or pathway that their identifiers have in BiGG, VMH, KEGG or MetaCyc, so a group may be only a fragment of its pathway.

1. 3-deoxy-D-arabino-heptulosonate 7-phosphate synthetase, EC 2.5.1.54
   D-Erythrose 4-phosphate + H2O + Phosphoenolpyruvate -> 2-Dehydro-3-deoxy-D-arabino-heptonate 7-phosphate + Phosphate  (cytosol)

2. 3-dehydroquinate synthase, EC 4.2.3.4
   2-Dehydro-3-deoxy-D-arabino-heptonate 7-phosphate -> 3-Dehydroquinate + Phosphate  (cytosol)
   Genes: WP_025897004.1

3. 3-dehydroquinate dehydratase, irreversible, EC 4.2.1.10
   3-Dehydroquinate -> 3-Dehydroshikimate + H2O  (cytosol)
   Genes: WP_025898912.1

4. Shikimate dehydrogenase, EC 1.1.1.282
   3-Dehydroshikimate + H+ + Nicotinamide adenine dinucleotide phosphate - reduced <-> Nicotinamide adenine dinucleotide phosphate + Shikimate  (cytosol)
   Genes: WP_025897372.1

5. Shikimate kinase, EC 2.7.1.71
   ATP + Shikimate -> ADP + H+ + Shikimate 5-phosphate  (cytosol)
   Genes: WP_025897004.1 or WP_037492607.1

6. 3-phosphoshikimate 1-carboxyvinyltransferase, EC 2.5.1.19
   Phosphoenolpyruvate + Shikimate 5-phosphate <-> 5-O-(1-Carboxyvinyl)-3-phosphoshikimate + Phosphate  (cytosol)
   Genes: WP_037492575.1

7. Chorismate synthase, EC 4.2.3.5
   5-O-(1-Carboxyvinyl)-3-phosphoshikimate -> Chorismate + Phosphate  (cytosol)
   Genes: WP_025899414.1

8. Anthranilate synthase, EC 4.1.3.27
   Chorismate + L-Glutamine -> Anthranilate + L-Glutamate + H+ + Pyruvate  (cytosol)
   Genes: WP_025898121.1 or (WP_025898985.1 and WP_025898987.1)

9. Anthranilate phosphoribosyltransferase, EC 2.4.2.18
   Anthranilate + 5-Phospho-alpha-D-ribose 1-diphosphate -> Diphosphate + N-(5-Phospho-D-ribosyl)anthranilate  (cytosol)
   Genes: WP_084264539.1 or WP_084264541.1

10. Phosphoribosylanthranilate isomerase (irreversible), EC 5.3.1.24
   N-(5-Phospho-D-ribosyl)anthranilate -> 1-(2-Carboxyphenylamino)-1-deoxy-D-ribulose 5-phosphate  (cytosol)
   Genes: WP_025897329.1

11. Indole-3-glycerol-phosphate synthase, EC 4.1.1.48
   1-(2-Carboxyphenylamino)-1-deoxy-D-ribulose 5-phosphate + H+ -> C'-(3-Indolyl)-glycerol 3-phosphate + CO2 + H2O  (cytosol)
   Genes: WP_037493253.1

12. Tryptophan synthase (indoleglycerol phosphate), EC 4.2.1.20
   C'-(3-Indolyl)-glycerol 3-phosphate + L-Serine -> Glyceraldehyde 3-phosphate + H2O + L-Tryptophan  (cytosol)

13. Phenylalanine transaminase, EC 2.6.1.9
   2-Oxoglutarate + L-Phenylalanine <-> L-Glutamate + Phenylpyruvate  (cytosol)
   Genes: WP_025897637.1 or WP_025898564.1 or WP_025899099.1 or WP_025899477.1 or WP_025899730.1 or WP_025899742.1 or WP_025899979.1

14. Tyrosine transaminase, EC 2.6.1.1, 2.6.1.5, 2.6.1.57
   2-Oxoglutarate + L-Tyrosine <-> 3-(4-Hydroxyphenyl)pyruvate + L-Glutamate  (cytosol)
   Genes: WP_025897637.1 or WP_025899099.1 or WP_025899477.1 or WP_025899742.1

15. Chorismate mutase, EC 5.4.99.5
   Chorismate -> Prephenate  (cytosol)
   Genes: WP_025897636.1

16. Prephenate dehydrogenase, EC 1.3.1.12
   Nicotinamide adenine dinucleotide + Prephenate -> 3-(4-Hydroxyphenyl)pyruvate + CO2 + Nicotinamide adenine dinucleotide - reduced  (cytosol)
   Genes: WP_037492575.1

17. Prephenate dehydratase, EC 4.2.1.91
   H+ + Prephenate -> CO2 + H2O + Phenylpyruvate  (cytosol)
   Genes: WP_025897636.1 or WP_025897803.1

18. Indole 3 pyruvate decarboxylase, EC 4.1.1.74
   H+ + Indolepyruvate <-> CO2 + Indole 3 acetaldehyde  (cytosol)

19. Tryptophan synthase (indole), EC 4.2.1.20
   Indole + L-Serine -> H2O + L-Tryptophan  (cytosol)
   Genes: WP_025897330.1

Subsystem: Tyrosine, Tryptophan, and Phenylalanine Metabolism